Glutathione metabolism in Diplocloster modestus
Subsystem of 2850322.3 (emmamglass/ProbioticsAndWomensHealth), a genome-scale metabolic model of Diplocloster modestus. It holds 5 reactions and 5 genes.
The model file names no subsystems; reactions are grouped by the subsystem or pathway that their identifiers have in BiGG, VMH, KEGG or MetaCyc, so a group may be only a fragment of its pathway.
Gene identifiers with a prefix, such as ain:Acin_0588, appear to be sequence matches in KEGG and can belong to other species.

- R-S-Cysteinylglycine + H2O <=> Glycine + R-S-Alanine in the cytosol. Cytosol Aminopeptidase (EC 3.4.11.1, 3.4.11.2, 3.4.11.23), encoded by ain:Acin_0588 or byl:A4V09_06095.
- Cys-Gly + H2O <=> L-Cysteine + Glycine in the cytosol. L-cysteinylglycine dipeptidase (EC 3.4.11.1, 3.4.11.2, 3.4.11.23), encoded by ain:Acin_0588 or byl:A4V09_06095.
- Cadaverine + S-Adenosylmethioninamine <=> Aminopropylcadaverine + H+ + 5-Methylthioadenosine in the cytosol. S-adenosylmethioninamine:cadaverine 3-aminopropyltransferase (EC 2.5.1.16), encoded by blj:BLD_0231.
- NADP + Isocitrate => NADPH + CO2 + 2-Oxoglutarate in the cytosol. Isocitrate Dehydrogenase (Nadp+) (EC 1.1.1.42), encoded by rim:ROI_22480.
- Oxidized glutathione + NADPH + H+ <=> NADP + 2 GSH in the cytosol. Glutathione Reductase (Nadph) (EC 1.6.4.2, 1.8.1.7), encoded by llm:llmg_2331.

Genes: ain:Acin_0588, byl:A4V09_06095, blj:BLD_0231, rim:ROI_22480, llm:llmg_2331